Glutathione metabolism in Microbulbifer yueqingensis

Class: Sulfur metabolism. Proteins placed by automatic annotation (unreviewed entries).

Member: gamma-glutamyltransferase (EC 2.3.2.2); glutathione gamma-glutamate hydrolase (EC 3.4.19.13). Genes: SAMN05216212_2259 (A0A1G9BIS7)
  an N-terminal (5-L-glutamyl)-[peptide] + an alpha-amino acid = 5-L-glutamyl amino acid + an N-terminal L-alpha-aminoacyl-[peptide] [RHEA:23904]
  glutathione + H2O = L-cysteinylglycine + L-glutamate [RHEA:28807]
  an S-substituted glutathione + H2O = an S-substituted L-cysteinylglycine + L-glutamate [RHEA:59468]
